Pathway: Lysosome - Drosophila pseudoobscura
KEGG pathway dpo04142
Organism: Drosophila pseudoobscura (Eukaryotes > Animals > Insects > Diptera)
The steps and any description are KEGG's general ones. This genome's genes are matched to them by orthology.
Class: Cellular Processes > Transport and catabolism

Lysosomes are membrane-delimited organelles in animal cells serving as the cell's main digestive compartment to which all sorts of macromolecules are delivered for degradation. They contain more than 40 hydrolases in an acidic environment (pH of about 5). After synthesis in the ER, lysosomal enzymes are decorated with mannose-6-phosphate residues, which are recognized by mannose-6-phosphate receptors in the trans-Golgi network. They are packaged into clathrin-coated vesicles and are transported to late endosomes. Substances for digestion are acquired by the lysosomes via a series of processes including endocytosis, phagocytosis, and autophagy.

Genes
* Vha100-1 (4801161): V-type proton ATPase 116 kDa subunit a isoform X3 [K02154]
* Vha100-4 (4801443): V-type proton ATPase 116 kDa subunit a [K02154]
* Vha100-2 (4801449): V-type proton ATPase 116 kDa subunit a [K02154]
* Vha100-3 (4804061): V-type proton ATPase 116 kDa subunit a [K02154]
* Vha100-5 (4816825): V-type proton ATPase 116 kDa subunit a [K02154]
* VhaAC39-2 (4801237): probable V-type proton ATPase subunit d 2 [K02146]
* VhaAC39-1 (4814484): V-type proton ATPase subunit d 1 [K02146]
* VhaSFD (4816883): V-type proton ATPase subunit H isoform X1 [K02144]
* VhaAC45 (4804501): V-type proton ATPase subunit S1 [K03662]
* 117183165: V-type proton ATPase 16 kDa proteolipid subunit-like [K02155]
* 4804185: V-type proton ATPase 16 kDa proteolipid subunit [K02155]
* Vha16-1 (4805581): V-type proton ATPase 16 kDa proteolipid subunit [K02155]
* 6897737: V-type proton ATPase 16 kDa proteolipid subunit [K02155]
* 6897738: V-type proton ATPase 16 kDa proteolipid subunit [K02155]
* 6903460: V-type proton ATPase 16 kDa proteolipid subunit [K02155]
* 4802391: V-type proton ATPase 21 kDa proteolipid subunit [K03661]
* 6897582: V-type proton ATPase 21 kDa proteolipid subunit [K03661]
* Rbcn-3A (4814631): dmX-like protein 2 isoform X2 [K24155]
* Rbcn-3B (4814852): WD repeat-containing protein 7 [K24738]
* mtd (6897619): oxidation resistance protein 1 isoform X14 [K25442]
* CtsB (4815015): cathepsin [K01363; EC 3.4.22.1]
* 4801202: lysosomal aspartic protease [K01379; EC 3.4.23.5]
* [EC:3.4.23.5]
* 4801203: pepsin-2B [K01379; EC 3.4.23.5]
* 4801204: lysosomal aspartic protease [K01379; EC 3.4.23.5]
* cathD (4803632): lysosomal aspartic protease [K01379; EC 3.4.23.5]
* 4803883: lysosomal aspartic protease [K01379; EC 3.4.23.5]
* 4816769: lysosomal aspartic protease [K01379; EC 3.4.23.5]
* 4817634: cathepsin E [K01379; EC 3.4.23.5]
* 4817635: lysosomal aspartic protease [K01379; EC 3.4.23.5]
* 4817636: aspartic proteinase A3 [K01379; EC 3.4.23.5]
* 4817637: aspartic proteinase A1 [K01379; EC 3.4.23.5]
* Pgcl (6901404): lysosomal aspartic protease [K01379; EC 3.4.23.5]
* Bace (6903379): lysosomal aspartic protease [K01379; EC 3.4.23.5]
* 6902149: cathepsin E-B [K01382; EC 3.4.23.34]
* CtsF (6897624): putative cysteine proteinase CG12163 isoform X1 [K01373; EC 3.4.22.41]
* 4805156: zingipain-2 [K01365; EC 3.4.22.15]
* CtsL1 (4805308): cathepsin L [K01365; EC 3.4.22.15]
* CtsL2 (6898806): cathepsin L1 [K01365; EC 3.4.22.15]
* CtsL3 (6900459): cathepsin L1 [K01365; EC 3.4.22.15]
* 6900590: cathepsin L [K01365; EC 3.4.22.15]
* Ect3 (4802587): beta-galactosidase isoform X1 [K12309; EC 3.2.1.23]
* Gal (6903333): beta-galactosidase [K12309; EC 3.2.1.23]
* Gba1a (4800570): lysosomal acid glucosylceramidase [K01201; EC 3.2.1.45]
* Gba1b (6896819): lysosomal acid glucosylceramidase [K01201; EC 3.2.1.45]
* Idua (4817324): alpha-L-iduronidase [K01217; EC 3.2.1.76]
* 4803800: alpha-N-acetylgalactosaminidase [K01204; EC 3.2.1.49]
* 6903316: alpha-N-acetylgalactosaminidase isoform X1 [K01204; EC 3.2.1.49]
* Naglu (4818063): alpha-N-acetylglucosaminidase [K01205; EC 3.2.1.50]
* 4805742: beta-glucuronidase isoform X2 [K01195; EC 3.2.1.31]
* betaGlu (6899124): LOW QUALITY PROTEIN: beta-glucuronidase [K01195; EC 3.2.1.31]
* Fuca (6900755): putative alpha-L-fucosidase [K01206; EC 3.2.1.51]
* Hexo1 (4812023): chitooligosaccharidolytic beta-N-acetylglucosaminidase [K12373; EC 3.2.1.52]
* Hexo2 (4814710): chitooligosaccharidolytic beta-N-acetylglucosaminidase isoform X2 [K12373; EC 3.2.1.52]
* 6901564: chitooligosaccharidolytic beta-N-acetylglucosaminidase [K12373; EC 3.2.1.52]
* beta-Man (4802775): beta-mannosidase [K01192; EC 3.2.1.25]
* 6897782: beta-mannosidase [K01192; EC 3.2.1.25]
* LManVI (117183164): lysosomal alpha-mannosidase [K12311; EC 3.2.1.24]
* LManII (26532411): lysosomal alpha-mannosidase isoform X1 [K12311; EC 3.2.1.24]
* LManI (6899312): lysosomal alpha-mannosidase [K12311; EC 3.2.1.24]
* LManV (6902369): lysosomal alpha-mannosidase [K12311; EC 3.2.1.24]
* LManIV (6902370): lysosomal alpha-mannosidase [K12311; EC 3.2.1.24]
* 6902371: lysosomal alpha-mannosidase [K12311; EC 3.2.1.24]
* 4803380: arylsulfatase [K01135; EC 3.1.6.12]
* 6900794: arylsulfatase [K01135; EC 3.1.6.12]
* 6898764: N-acetylglucosamine-6-sulfatase isoform X2 [K01137; EC 3.1.6.14]
* Ids (4812223): iduronate 2-sulfatase [K01136; EC 3.1.6.13]
* Sgsh (4801831): N-sulphoglucosamine sulphohydrolase [K01565; EC 3.10.1.1]
* 26534034: lipase 1 [K01052; EC 3.1.1.13]
* 4800879: lipase 3 isoform X1 [K01052; EC 3.1.1.13]
* Lip3 (4801270): lipase 3 [K01052; EC 3.1.1.13]
* 4804008: lipase 3 [K01052; EC 3.1.1.13]
* 4805627: lipase 3 [K01052; EC 3.1.1.13]
* 4816673: lipase 3 isoform X1 [K01052; EC 3.1.1.13]
* 6902874: lipase 1 [K01052; EC 3.1.1.13]
* 6904092: lipase 3 isoform X1 [K01052; EC 3.1.1.13]
* 4816647: group XV phospholipase A2 [K06129; EC 3.1.1.5]
* DNaseII (4803163): plancitoxin-1 [K01158; EC 3.1.22.1]
* 4800977: lysosomal acid phosphatase [K14410; EC 3.1.3.2]
* Acph-1 (6896711): prostatic acid phosphatase isoform X2 [K14410; EC 3.1.3.2]
* 4800389: sphingomyelin phosphodiesterase [K12350; EC 3.1.4.12]
* 4800390: sphingomyelin phosphodiesterase [K12350; EC 3.1.4.12]
* 4805622: sphingomyelin phosphodiesterase isoform X1 [K12350; EC 3.1.4.12]
* 4805115: putative N(4)-(beta-N-acetylglucosaminyl)-L-asparaginase GA14866 [K01444; EC 3.5.1.26]
* 4805250: L-asparaginase-like protein GA18140 [K01444; EC 3.5.1.26]
* Sap-r (4800324): prosaposin [K12382]
* Ppt1 (4815256): palmitoyl-protein thioesterase 1 [K01074; EC 3.1.2.22]
* Ppt2 (4817466): lysosomal thioesterase PPT2 homolog [K01074; EC 3.1.2.22]
* 26534458: uncharacterized protein LOC26534458 isoform X1 [K06497]
* Tsp42Ea (4803452): 23 kDa integral membrane protein [K06497]
* 4803454: CD63 antigen [K06497]
* Tsp42Ec (4803455): 23 kDa integral membrane protein [K06497]
* Tsp42Ee (4803456): 23 kDa integral membrane protein [K06497]
* Tsp47F (4805020): CD63 antigen [K06497]
* Tsp29Fa (4816167): CD63 antigen [K06497]
* Tsp39D (4816582): CD63 antigen [K06497]
* Tsp42Eb (5495518): 23 kDa integral membrane protein [K06497]
* Npc1b (4814554): NPC intracellular cholesterol transporter 1 homolog 1b [K12385]
* Npc1a (6899737): NPC intracellular cholesterol transporter 1 isoform X1 [K12385]
* 4800310: MD-2-related lipid-recognition protein [K13443]
* Npc2c (4800771): uncharacterized protein LOC4800771 [K13443]
* Npc2e (4800772): mite group 2 allergen Lep d 2 [K13443]
* Npc2d (4800773): NPC intracellular cholesterol transporter 2 homolog a [K13443]
* Npc2b (4801640): ecdysteroid-regulated 16 kDa protein [K13443]
* Npc2f (4801774): NPC intracellular cholesterol transporter 2 isoform X2 [K13443]
* Npc2a (4817531): NPC intracellular cholesterol transporter 2 homolog a [K13443]
* Ctns (6896960): cystinosin homolog isoform X2 [K12386]
* 4803621: putative inorganic phosphate cotransporter isoform X1 [K12301]
* MFS14 (4803737): putative inorganic phosphate cotransporter isoform X1 [K12301]
* 4803861: putative inorganic phosphate cotransporter [K12301]
* MFS12 (4805004): putative inorganic phosphate cotransporter isoform X2 [K12301]
* Picot (4805685): putative inorganic phosphate cotransporter isoform X2 [K12301]
* MFS10 (4814735): putative inorganic phosphate cotransporter [K12301]
* 6897352: putative inorganic phosphate cotransporter isoform X1 [K12301]
* MFS15 (6898212): putative inorganic phosphate cotransporter [K12301]
* 6898660: putative inorganic phosphate cotransporter isoform X1 [K12301]
* Mvl (4803299): protein Malvolio isoform X1 [K21398]
* 4805068: uncharacterized protein LOC4805068 isoform X1 [K12387]
* Cln3 (4813185): battenin [K12389]
* Cln7 (6900083): major facilitator superfamily domain-containing protein 8 isoform X1 [K12307]
* Hgsnat (4814666): heparan-alpha-glucosaminide N-acetyltransferase [K10532; EC 2.3.1.78]
* 6899959: formylglycine-generating enzyme [K13444; EC 1.8.3.7]
* Gnptab (4804592): N-acetylglucosamine-1-phosphotransferase subunits alpha/beta [K08239; EC 2.7.8.17]
* Lerp (4800748): cation-independent mannose-6-phosphate receptor isoform X2 [K06564]
* Chc (4811773): clathrin heavy chain [K04646]
* AP-1gamma (6901560): AP-1 complex subunit gamma-1 isoform X1 [K12391]
* AP-1-2beta (4814861): AP-1 complex subunit beta-1 [K12392]
* AP-1mu (4802699): AP-1 complex subunit mu-1 [K12393]
* AP-1sigma (4801745): AP-1 complex subunit sigma-2 isoform X1 [K12394]
* g (4814676): AP-3 complex subunit delta isoform X1 [K12396]
* rb (4815503): AP-3 complex subunit beta-2 [K12397]
* cm (4814604): AP-3 complex subunit mu-2 [K12398]
* or (4804283): AP-3 complex subunit sigma-2 [K12399]
* Gga (4815251): ADP-ribosylation factor-binding protein GGA1 isoform X2 [K12404]
* 4803831: lipopolysaccharide-induced tumor necrosis factor-alpha factor homolog [K19363]
* 4803832: lipopolysaccharide-induced tumor necrosis factor-alpha factor homolog [K19363]
* 4803833: lipopolysaccharide-induced tumor necrosis factor-alpha factor homolog [K19363]
* 4803834: lipopolysaccharide-induced tumor necrosis factor-alpha factor homolog [K19363]
* 4803835: lipopolysaccharide-induced tumor necrosis factor-alpha factor homolog [K19363]
* 4812167: cell death-inducing p53-target protein 1 [K19363]
* 6898258: cell death-inducing p53-target protein 1 homolog [K19363]
* 6898259: lipopolysaccharide-induced tumor necrosis factor-alpha factor homolog [K19363]
* 6898260: lipopolysaccharide-induced tumor necrosis factor-alpha factor homolog [K19363]
* 6898261: lipopolysaccharide-induced tumor necrosis factor-alpha factor homolog [K19363]
* 4817042: MTOR-associated protein MEAK7 [K27947]

Compounds on the reference map, across all species
ATP; ADP; D-Mannose; D-Mannose 6-phosphate

Related pathways
* Other glycan degradation; Glycosaminoglycan degradation; SNARE interactions in vesicular transport; Autophagy - animal; Endocytosis
